Organism: Brassica rapa
Source: MapMan bin assignment (PLAZA 5.0)

Genes assigned to this bin (2):
- BraA04t17638Z
- BraA03t11884Z

MapMan bin: Cell cycle organisation > mitosis and meiosis > sister chromatid separation > cohesin regulator complex > component SMC3/TTN7
Identifier: 13.3.4.1.2
Parent bin: Cell cycle organisation > mitosis and meiosis > sister chromatid separation > cohesin regulator complex
